# Bacterial secretion system - Microbulbifer celer
KEGG pathway mcel03070
Organism: Microbulbifer celer (Prokaryotes > Bacteria > other Gammaproteobacteria > Microbulbifer)
The steps and any description are KEGG's general ones. This genome's genes are matched to them by orthology.
Class: Environmental Information Processing > Membrane transport

[Genes]
LPW13_18115: TolC family outer membrane protein [K12340]
LPW13_04365: HlyD family type I secretion periplasmic adaptor subunit [K11003]
LPW13_04360: type I secretion system permease/ATPase [K11004]
gspD (LPW13_07355): type II secretion system secretin GspD [K02453]
LPW13_07360: hypothetical protein [K02452]
gspF (LPW13_07345): type II secretion system inner membrane protein GspF [K02455]
gspG (LPW13_07340): type II secretion system major pseudopilin GspG [K02456]
LPW13_07335: type II secretion system GspH family protein [K02457]
gspI (LPW13_07330): type II secretion system minor pseudopilin GspI [K02458]
gspJ (LPW13_07325): type II secretion system minor pseudopilin GspJ [K02459]
gspK (LPW13_07320): type II secretion system minor pseudopilin GspK [K02460]
gspL (LPW13_07315): type II secretion system protein GspL [K02461]
LPW13_07310: type II secretion system protein M [K02462]
gspE (LPW13_07350): type II secretion system ATPase GspE [K02454; EC 7.4.2.8]
LPW13_18020: GspE/PulE family protein [K02454; EC 7.4.2.8]
secD (LPW13_03810): protein translocase subunit SecD [K03072]
secF (LPW13_03815): protein translocase subunit SecF [K03074]
secE (LPW13_12070): preprotein translocase subunit SecE [K03073]
secG (LPW13_01360): preprotein translocase subunit SecG [K03075]
secY (LPW13_11900): preprotein translocase subunit SecY [K03076]
yajC (LPW13_06895): preprotein translocase subunit YajC [K03210]
yidC (LPW13_15755): membrane protein insertase YidC [K03217]
secA (LPW13_02910): preprotein translocase subunit SecA [K03070; EC 7.4.2.8]
ftsY (LPW13_16455): signal recognition particle-docking protein FtsY [K03110]
secB (LPW13_17005): protein-export chaperone SecB [K03071]
ffh (LPW13_05020): signal recognition particle protein [K03106; EC 3.6.5.4]
tatA (LPW13_16640): twin-arginine translocase TatA/TatE family subunit [K03116]
tatB (LPW13_16645): Sec-independent protein translocase protein TatB [K03117]
tatC (LPW13_16650): twin-arginine translocase subunit TatC [K03118]
vgrG (LPW13_14460): type VI secretion system tip protein VgrG [K11904]
LPW13_14435: type VI secretion system tube protein Hcp [K11903]
tssJ (LPW13_14555): type VI secretion system lipoprotein TssJ [K11906]
tssM (LPW13_14540): type VI secretion system membrane subunit TssM [K11891]
icmH (LPW13_14545): type IVB secretion system protein IcmH/DotU [K11892]
tssH (LPW13_14490): type VI secretion system ATPase TssH [K11907]
LPW13_07970: SUMF1/EgtB/PvdO family nonheme iron enzyme [K11912; EC 2.7.11.1]
